Lipid metabolism > glycerolipid metabolism > phosphatidylethanolamine biosynthesis > mitochondrial phosphatidylserine decarboxylation pathway > membrane juxtaposition-dependent route > MICOS complex > component DGS1
Manihot esculenta, MapMan bin assignment (MapMan store resource 540)

Identifier: 5.2.4.3.2.1.3
Parent bin: Lipid metabolism > glycerolipid metabolism > phosphatidylethanolamine biosynthesis > mitochondrial phosphatidylserine decarboxylation pathway > membrane juxtaposition-dependent route > MICOS complex

Genes assigned to this bin (1):
- LOC110610177 (protein DGS1, mitochondrial)
